Organism: Prosthecochloris marina. Proteins placed by automatic annotation (unreviewed entries).

Sub-pathway: (R)-pantoate from 3-methyl-2-oxobutanoate
Step 1 of 2: 3-methyl-2-oxobutanoate hydroxymethyltransferase (EC 2.1.2.11). Genes: panB (CR164_06530, A0A317T8Z3)
  (6R)-5,10-methylene-5,6,7,8-tetrahydrofolate + 3-methyl-2-oxobutanoate + H2O = 2-dehydropantoate + (6S)-5,6,7,8-tetrahydrofolate [RHEA:11824]

Sub-pathway: beta-alanine from L-aspartate
Step 1 of 1: aspartate 1-decarboxylase (EC 4.1.1.11). Genes: panD (CR164_04750, A0A317T9A1)
  L-aspartate + H(+) = beta-alanine + CO2 [RHEA:19497]

Sub-pathway: (R)-pantothenate from (R)-pantoate and beta-alanine
Step 1 of 1: pantoate--beta-alanine ligase (AMP-forming) (EC 6.3.2.1). Genes: panC (CR164_09595, A0A317T5W6)
  (R)-pantoate + beta-alanine + ATP = (R)-pantothenate + AMP + diphosphate + H(+) [RHEA:10912]

Pathway: (R)-pantothenate biosynthesis (cofactor biosynthesis) in Prosthecochloris marina.
